DTDP-L-rhamnose biosynthesis in Pseudomonas moraviensis

Class: Carbohydrate biosynthesis. Proteins placed by automatic annotation (unreviewed entries).

Member: dTDP-4-dehydrorhamnose 3,5-epimerase (EC 5.1.3.13). Genes: rfbC (CKQ80_05730, A0A2A2PHV2), rfbC (CKQ80_12325, A0A2A2PKC2)
  dTDP-4-dehydro-6-deoxy-alpha-D-glucose = dTDP-4-dehydro-beta-L-rhamnose [RHEA:16969]
Member: dTDP-4-dehydrorhamnose reductase (EC 1.1.1.133). Genes: CKQ80_17185 (A0A2A2PNJ6), CKQ80_22465 (A0A2A2PQK1)
  dTDP-beta-L-rhamnose + NADP(+) = dTDP-4-dehydro-beta-L-rhamnose + NADPH + H(+) [RHEA:21796]
